Glyoxylate and dicarboxylate metabolism in Yersinia aleksiciae
Subsystem of 263819.5 (emmamglass/ProbioticsAndWomensHealth), a genome-scale metabolic model of Yersinia aleksiciae. It holds 13 reactions and 30 genes.
The model file names no subsystems; reactions are grouped by the subsystem or pathway that their identifiers have in BiGG, VMH, KEGG or MetaCyc, so a group may be only a fragment of its pathway.
The model names genes by KEGG entries, such as ymo:HRD69_15015. These are probably homologs, not this organism's own genes.

reaction | equation | compartment | EC | gene rule | PMID
Formyltetrahydrofolate Hydrolase | H2O + 10-Formyltetrahydrofolate <-> Formate + H+ + Tetrahydrofolate | cytosol | 3.5.1.10 | ymo:HRD69_15015 | -
Nad+ Oxidoreductase | NAD + Formate -> NADH + CO2 | cytosol | 1.17.1.9, 1.2.1.2 | yak:ACZ76_08705 or yak:ACZ76_08690 or yak:ACZ76_08695 or tbh:Tbon_13510 or yak:ACZ76_08700 or rmm:ROSMUCSMR3_03671 or cfu:CFU_0883 or aba:Acid345_0455 or dov:DSCO28_57360 or atu:Atu1548 | -
Aminomethyltransferase | NAD + Glycine + Tetrahydrofolate <-> 5-10-Methylenetetrahydrofolate + NADH + CO2 + NH3 | cytosol | 1.4.4.2, 1.8.1.4, 2.1.2.10 | yak:ACZ76_05125 or yak:ACZ76_12605 or yak:ACZ76_05130 or yak:ACZ76_09805 or msd:MYSTI_06963 or yak:ACZ76_05120 or thaa:CFI11_06690 | -
1,2-Ethanediol:Nad+ Oxidoreductase | 1,2-Ethanediol + NAD <-> NADH + H+ + Glycolaldehyde | cytosol | 1.1.1.77 | yak:ACZ76_13245 | -
CAT | 2 H2O2 -> 2 H2O + O2 | cytosol | 1.11.1.21, 1.11.1.6 | yak:ACZ76_15665 | -
Hydroxypyruvate Aldose-Ketose-Isomerase | Hydroxypyruvate <-> Tartronate semialdehyde | cytosol | 5.3.1.22 | hpel:HZS54_19430 or jaz:YQ44_18210 | -
(R)-Glycerate:NADP+ oxidoreductase | NADP + Glycerate <-> NADPH + H+ + Tartronate semialdehyde | cytosol | 1.1.1.60 | yak:ACZ76_10955 | -
2-Hydroxy-3-Oxopropionate Reductase | NAD + Glycerate <-> NADH + H+ + Tartronate semialdehyde | cytosol | 1.1.1.60 | yak:ACZ76_10955 | -
ICL | D-threo-Isocitric acid <-> Succinate + Glyoxalate | cytosol | 4.1.3.1 | yak:ACZ76_07335 | -
Glyoxylate Reductase (Nadp+) | Glycolate + NADP <-> Glyoxalate + NADPH + H+ | cytosol | 1.1.1.26, 1.1.1.79 | yak:ACZ76_08575 or ymo:HRD69_16705 | -
2-Keto-4-Hydroxyglutaric Aldolase | 4-Hydroxy-2-oxoglutarate <-> Pyruvate + Glyoxalate | cytosol | 4.1.3.16, 4.1.3.42 | yen:YE2382 | -
Phosphoglycolate Phosphatase, Glyoxysomal | 2-Phosphoglycolate + H2O -> Phosphate + Glycolate | cytosol | 3.1.3.18 | bme:BMEII0327 or yak:ACZ76_08010 | -
(S)-2-Hydroxy-Acid Oxidase | O2 + Glycolate -> H2O2 + Glyoxalate | cytosol | 1.1.3.15 | taa:NMY3_00470 | -